superpathway of glycolysis and the Entner-Doudoroff pathway

Organism: Ruegeria pomeroyi DSS-3
Source: RPOM246200Cyc 24.0 (computationally predicted pathway/genome database)

Identifier: GLYCOLYSIS-E-D
Pathway class: Generation of Precursor Metabolites and Energy
Sub-pathways: glycolysis I (from glucose 6-phosphate); Entner-Doudoroff pathway I
Evidence: computational

Reaction steps:
1. D-glucopyranose 6-phosphate + NADP+ => 6-phospho D-glucono-1,5-lactone + NADPH + H+ (EC 1.1.1.49; GLU6PDEHYDROG-RXN)
   enzyme: glucose-6-phosphate dehydrogenase, encoded by SPO_RS15375, SPO_RS10390
2. 6-phospho D-glucono-1,5-lactone + H2O => H+ + D-gluconate 6-phosphate (EC 3.1.1.31; 6PGLUCONOLACT-RXN)
   enzyme: 6-phosphogluconolactonase, encoded by SPO_RS10385
[Entner-Doudoroff pathway I]
3. D-gluconate 6-phosphate => 2-dehydro-3-deoxy-D-gluconate 6-phosphate + H2O (EC 4.2.1.12; PGLUCONDEHYDRAT-RXN)
   enzyme: phosphogluconate dehydratase, encoded by SPO_RS15370
4. 2-dehydro-3-deoxy-D-gluconate 6-phosphate => D-glyceraldehyde 3-phosphate + pyruvate (EC 4.1.2.55, 4.1.2.14; KDPGALDOL-RXN)
   enzyme: ketohydroxyglutarate aldolase, encoded by SPO_RS21510, SPO_RS15365
[glycolysis I (from glucose 6-phosphate)]
5. β-D-fructofuranose 1,6-bisphosphate + H2O => β-D-fructofuranose 6-phosphate + phosphate (EC 3.1.3.11; F16BDEPHOS-RXN)
   enzyme: fructose-bisphosphatase class II, encoded by SPO_RS08820
   follows step 7
6. D-glucopyranose 6-phosphate <=> β-D-fructofuranose 6-phosphate (EC 5.3.1.9; PGLUCISOM-RXN)
   enzyme: glucose-6-phosphate isomerase, encoded by SPO_RS10380
7. ATP + β-D-fructofuranose 6-phosphate => H+ + ADP + β-D-fructofuranose 1,6-bisphosphate (EC 2.7.1.11; 6PFRUCTPHOS-RXN)
   no enzyme is linked to this step in the database
   follows step 5
8. β-D-fructofuranose 1,6-bisphosphate <=> glycerone phosphate + D-glyceraldehyde 3-phosphate (EC 4.1.2.13; F16ALDOLASE-RXN)
   enzyme: class I fructose-bisphosphate aldolase, encoded by SPO_RS09645
9. glycerone phosphate <=> D-glyceraldehyde 3-phosphate (EC 5.3.1.1; TRIOSEPISOMERIZATION-RXN)
   enzyme: triose-phosphate isomerase, encoded by SPO_RS13295
10. D-glyceraldehyde 3-phosphate + phosphate + NAD+ <=> H+ + 3-phospho-D-glyceroyl phosphate + NADH (EC 1.2.1.12; GAPOXNPHOSPHN-RXN)
   enzyme: glyceraldehyde-3-phosphate dehydrogenase, encoded by SPO_RS03540; evidence: computational, PMID 15189570
   follows step 8
11. 3-phospho-D-glyceroyl phosphate + ADP <=> 3-phospho-D-glycerate + ATP (EC 2.7.2.3; PHOSGLYPHOS-RXN)
   enzyme: phosphoglycerate kinase, encoded by SPO_RS11335, SPO_RS10000
12. 3-phospho-D-glycerate <=> 2-phospho-D-glycerate (EC 5.4.2.11; RXN-15513)
   enzyme: 2,3-bisphosphoglycerate-independent phosphoglycerate mutase, encoded by SPO_RS19335
13. 3-phospho-D-glycerate <=> 2-phospho-D-glycerate (EC 5.4.2.12; 3PGAREARR-RXN)
   enzyme: 2,3-bisphosphoglycerate-independent phosphoglycerate mutase, encoded by SPO_RS19335
   follows step 11
14. 2-phospho-D-glycerate <=> phosphoenolpyruvate + H2O (EC 4.2.1.11; 2PGADEHYDRAT-RXN)
   enzyme: enolase, encoded by SPO_RS12565
   follows step 12
15. H+ + phosphoenolpyruvate + ADP => pyruvate + ATP (EC 2.7.1.40; PEPDEPHOS-RXN)
   enzyme: pyruvate kinase, encoded by SPO_RS18240
   follows step 16
16. H2O + pyruvate + ATP => 2 H+ + phosphate + phosphoenolpyruvate + AMP (EC 2.7.9.2; PEPSYNTH-RXN)
   no enzyme is linked to this step in the database

Genes (16): SPO_RS15375, SPO_RS10390, SPO_RS10385, SPO_RS15370, SPO_RS21510, SPO_RS15365, SPO_RS08820, SPO_RS10380, SPO_RS09645, SPO_RS13295, SPO_RS03540, SPO_RS11335, SPO_RS10000, SPO_RS19335, SPO_RS12565, SPO_RS18240
